Nicotinate and nicotinamide metabolism - Onychostoma macrolepis
KEGG pathway omc00760
Organism: Onychostoma macrolepis (Eukaryotes > Animals > Fishes > Cypriniformes)
The steps and any description are KEGG's general ones. This genome's genes are matched to them by orthology.
Class: Metabolism > Metabolism of cofactors and vitamins

NAD biosynthesis, aspartate => quinolinate => NAD (module M00115, partly present):
(1) L-Aspartate => Iminoaspartate. L-Aspartate + NAD+ <=> Iminoaspartate + NADH + H+ (R07410, EC 1.4.1.21). Catalysed by aspartate dehydrogenase: aspdh (131536399). Alternatively: L-Aspartate + NADP+ <=> Iminoaspartate + NADPH + H+ (R07407, EC 1.4.1.21). Catalysed by aspartate dehydrogenase: aspdh.
(2) Iminoaspartate => Quinolinate. Reaction R04292. No gene is listed for this step.
(3) Quinolinate => Nicotinate D-ribonucleotide. Reaction R03348. No gene is listed for this step.
(4) Nicotinate D-ribonucleotide <=> Deamino-NAD+. ATP + Nicotinate D-ribonucleotide <=> Diphosphate + Deamino-NAD+ (R03005, EC 2.7.7.1, 2.7.7.18). Catalysed by nicotinamide mononucleotide adenylyltransferase: nmnat3 (131523528), nmnat1 (131532631), nmnat2 (131533252).
(5) Deamino-NAD+ => NAD+. ATP + Deamino-NAD+ + L-Glutamine + H2O <=> AMP + Diphosphate + NAD+ + L-Glutamate (R00257, EC 6.3.5.1). Catalysed by NAD+ synthase (glutamine-hydrolysing): nadsyn1 (131544107).

Further reactions:
* Nicotinate D-ribonucleotide <=> Nicotinate. Nicotinate D-ribonucleotide + Diphosphate + ADP + Orthophosphate <=> Nicotinate + 5-Phospho-alpha-D-ribose 1-diphosphate + ATP + H2O + H+ (R01724, EC 6.3.4.21). Catalysed by nicotinate phosphoribosyltransferase: naprt (131526744).
* Nicotinate D-ribonucleotide => Nicotinate D-ribonucleoside. Nicotinate D-ribonucleotide + H2O <=> Nicotinate D-ribonucleoside + Orthophosphate (R03346, EC 3.1.3.5). Catalysed by 5'-nucleotidase: nt5c2l1 (131548104), 131550583, 131534235, nt5c1aa (131526412), nt5c2b (131534786), nt5c1bb (131527043), 131552382, nt5c2a (131552454), nt5c1ab (131522748); 5'-nucleotidase: nt5e (131526740).
* Nicotinate D-ribonucleoside <=> Nicotinate. Nicotinate D-ribonucleoside + Orthophosphate <=> Nicotinate + alpha-D-Ribose 1-phosphate + H+ (R02295, EC 2.4.2.1). Catalysed by purine-nucleoside phosphorylase: pnp6 (131524332), pnp4a (131549649), pnp5a (131544826), pnp4b (131521234), pnp5b (131522555).
* Nicotinate D-ribonucleoside => Nicotinate D-ribonucleotide. Nicotinate D-ribonucleotide + ADP <=> Nicotinate D-ribonucleoside + ATP (R03347, EC 2.7.1.173). Catalysed by nicotinamide/nicotinate riboside kinase: mibp2 (131524145), nmrk2 (131525350), nmrk1 (131537076), mibp (131529821).
* Deamino-NAD+ => Nicotinate D-ribonucleotide. Deamino-NAD+ + H2O <=> AMP + Nicotinate D-ribonucleotide (R03004, EC 3.6.1.22, 3.6.1.9). Catalysed by ectonucleotide pyrophosphatase/phosphodiesterase family member 1/3: 131526080, enpp1 (131527020); NAD+ diphosphatase: nudt13 (131550826), nudt12 (131546136).
* NAD+ => Nicotinamide. NAD+ + H2O <=> Nicotinamide + ADP-ribose (R00102, EC 3.2.2.6). Catalysed by ADP-ribosyl cyclase 1: 131533699; NAD(+) hydrolase SARM1: sarm1 (131554380).
* Nicotinamide => 1-Methylnicotinamide. S-Adenosyl-L-methionine + Nicotinamide + H+ <=> S-Adenosyl-L-homocysteine + 1-Methylnicotinamide (R01269, EC 2.1.1.1). Catalysed by nicotinamide N-methyltransferase: zgc:64002 (131544296).
* 1-Methylnicotinamide => N1-Methyl-4-pyridone-5-carboxamide. 1-Methylnicotinamide + Oxygen + H2O <=> N1-Methyl-4-pyridone-5-carboxamide + Hydrogen peroxide + H+ (R04085, EC 1.2.3.1). Catalysed by aldehyde oxidase: aox5 (131529641), aox6 (131529646).
* 1-Methylnicotinamide => N1-Methyl-2-pyridone-5-carboxamide. 1-Methylnicotinamide + Oxygen + H2O <=> N1-Methyl-2-pyridone-5-carboxamide + Hydrogen peroxide + H+ (R08408, EC 1.2.3.1). Catalysed by aldehyde oxidase: aox5, aox6.
* NAD+ => Nicotinamide D-ribonucleotide. NAD+ + H2O <=> AMP + Nicotinamide D-ribonucleotide (R00103, EC 3.6.1.22, 3.6.1.9). Catalysed by ectonucleotide pyrophosphatase/phosphodiesterase family member 1/3: 131526080, enpp1; NAD+ diphosphatase: nudt13, nudt12.
* Nicotinamide D-ribonucleotide <=> NAD+. ATP + Nicotinamide D-ribonucleotide <=> Diphosphate + NAD+ (R00137, EC 2.7.7.1, 2.7.7.18). Catalysed by nicotinamide mononucleotide adenylyltransferase: nmnat3, nmnat1, nmnat2.
* NAD+ => NADP+. ATP + NAD+ <=> ADP + NADP+ (R00104, EC 2.7.1.23). Catalysed by NAD+ kinase: nadkb (131523183), nadk2 (131528751), nadka (131546016).
* NADP+ => Nicotinamide. NADP+ + Nicotinate <=> Nicotinamide + Nicotinic acid adenine dinucleotide phosphate (R00119, EC 2.4.99.20). Catalysed by ADP-ribosyl cyclase 1: 131533699.
* NAD+ => Nicotinamide. NAD+ + Histone N6-acetyl-L-lysine + H2O <=> Nicotinamide + Histone-L-lysine + O-Acetyl-ADP-ribose + H+ (R10633, EC 2.3.1.286). Catalysed by NAD-dependent protein deacetylase sirtuin 1: sirt1 (131551763); NAD-dependent protein deacetylase sirtuin 2: sirt2 (131520553); NAD-dependent protein deacetylase sirtuin 3: si:dkey-103i16.6 (131524054), sirt3 (131544508); NAD-dependent protein deacetylase/lipoamidase sirtuin 4: sirt4 (131542960); NAD-dependent protein deacetylase sirtuin 5: sirt5 (131527753), 131522222; NAD-dependent protein deacetylase sirtuin 6: sirt6 (131520524); NAD-dependent protein deacetylase sirtuin 7: sirt7 (131530306).
* NAD+ => Nicotinamide. NAD+ + Protein N6-acetyl-L-lysine + H2O <=> Nicotinamide + Protein lysine + O-Acetyl-ADP-ribose + H+ (R10634, EC 2.3.1.286). Catalysed by NAD-dependent protein deacetylase sirtuin 1: sirt1; NAD-dependent protein deacetylase sirtuin 2: sirt2; NAD-dependent protein deacetylase sirtuin 3: si:dkey-103i16.6, sirt3; NAD-dependent protein deacetylase/lipoamidase sirtuin 4: sirt4; NAD-dependent protein deacetylase sirtuin 5: sirt5, 131522222; NAD-dependent protein deacetylase sirtuin 6: sirt6; NAD-dependent protein deacetylase sirtuin 7: sirt7.
* NAD+ <=> NADP+. NADPH + NAD+ + H+ <=> NADP+ + NADH + H+ (R13176, EC 7.1.1.1). Catalysed by proton-translocating NAD(P)+ transhydrogenase: 131524561, nnt (131528688).
* Nicotinamide D-ribonucleotide <=> Nicotinamide. Nicotinamide D-ribonucleotide + Diphosphate <=> Nicotinamide + 5-Phospho-alpha-D-ribose 1-diphosphate (R01271, EC 2.4.2.12). Catalysed by nicotinamide phosphoribosyltransferase: nampt2 (131549701), nampt1 (131539219).
* Nicotinamide D-ribonucleotide => Nicotinamide-beta-riboside. Nicotinamide D-ribonucleotide + H2O <=> Nicotinamide-beta-riboside + Orthophosphate (R02323, EC 3.1.3.5). Catalysed by 5'-nucleotidase: nt5c2l1, 131550583, 131534235, nt5c1aa, nt5c2b, nt5c1bb, 131552382, nt5c2a, nt5c1ab; 5'-nucleotidase: nt5e.
* Nicotinamide-beta-riboside <=> Nicotinamide. Nicotinamide-beta-riboside + Orthophosphate <=> Nicotinamide + alpha-D-Ribose 1-phosphate (R02294, EC 2.4.2.1). Catalysed by purine-nucleoside phosphorylase: pnp6, pnp4a, pnp5a, pnp4b, pnp5b.
* Nicotinamide-beta-riboside => Nicotinamide D-ribonucleotide. ATP + Nicotinamide-beta-riboside <=> ADP + Nicotinamide D-ribonucleotide (R02324, EC 2.7.1.22). Catalysed by nicotinamide/nicotinate riboside kinase: mibp2, nmrk2, nmrk1, mibp.

Compounds on the reference map, across all species:
NAD+; NADP+; Pyruvate; Succinate; L-Aspartate; Glycerone phosphate; Fumarate; Nicotinamide; Propanoate; Succinate semialdehyde; Nicotinate; 4-Aminobutanoate; Nicotinamide D-ribonucleotide; Nicotine; Deamino-NAD+; 2,3-Dimethylmaleate; 6-Hydroxynicotinate; (S)-6-Hydroxynicotine; 2,5-Dihydroxypyridine; Nicotinate D-ribonucleotide; 6-Hydroxypseudooxynicotine; Maleic acid; Maleamate; Methylitaconate; 1-Methylnicotinamide; 2-Methyleneglutarate; (R)-6-Hydroxynicotine; 2,6-Dihydroxypyridine; Nicotinamide-beta-riboside; 2,3,6-Trihydroxypyridine; (2R,3S)-2,3-Dimethylmalate; Quinolinate; 6-Oxo-1,4,5,6-tetrahydronicotinate; Nicotinurate; Iminoaspartate; Nicotinate D-ribonucleoside; N1-Methyl-2-pyridone-5-carboxamide; N1-Methyl-4-pyridone-5-carboxamide; 1-Methylpyrrolinium; 2,6-Dihydroxynicotinate; 2,6-Dihydroxypseudooxynicotine; 4-Methylaminobutyrate; 2,6-Dihydroxy-N-methylmyosmine; Blue pigment; 2-Formylglutarate; (R)-Nicotine; (S)-2-(Hydroxymethyl)glutarate; N-Formylmaleamic acid; 4-Oxo-1-(3-pyridyl)-1-butanone; 3-Succinoylpyridine; 6-Hydroxy-3-succinoylpyridine; Pseudooxynicotine; 3,3'-Bipyridine-2,2',5,5',6,6'-hexol; 5-(N-Methyl-4,5-dihydro-1H-pyrrol-2-yl)pyridin-2-ol; N-Methylmyosmine

Related pathways:
* Citrate cycle (TCA cycle); Alanine, aspartate and glutamate metabolism; Tryptophan metabolism; Pyruvate metabolism
